A KEGG organism pathway
Organism: Prionailurus viverrinus (fishing cat) (Eukaryotes > Animals > Mammals > Carnivora)
The steps and any description are KEGG's general ones. This genome's genes are matched to them by orthology.

## Genes
* NGFR (125158718): tumor necrosis factor receptor superfamily member 16 [K02583]
* 125155672: membrane cofactor protein-like isoform X1 [K04007]
* 125155674: membrane cofactor protein-like isoform X1 [K04007]
* CHRNA1 (125173027): nicotinic acetylcholine receptor alpha-1 [K04803]
* NCAM2 (125174537): neural cell adhesion molecule 2 [K06491]
* NCAM1 (125176276): neural cell adhesion molecule 1 isoform X1 [K06491]
* SLAMF1 (125155537): signaling lymphocytic activation molecule isoform X1 [K06536]
* CD209 (125148699): CD209 antigen [K06563]
* NECTIN4 (125155023): nectin-4 isoform X1 [K06593]
* ASGR1 (125151625): asialoglycoprotein receptor 1 [K10063]
* NPC1 (125148780): NPC intracellular cholesterol transporter 1 isoform X1 [K12385]
* 125155527: low affinity immunoglobulin gamma Fc receptor II-b [K12560]

Name of this pathway: Virion - Ebolavirus, Lyssavirus and Morbillivirus - Prionailurus viverrinus (fishing cat)
KEGG pathway pviv03265
Class: Genetic Information Processing > Information processing in viruses
